Organism: Flammeovirga aprica JL-4. Proteins placed by automatic annotation (unreviewed entries).

Sub-pathway: CO(2) and NH(3) from urea (urease route)
Step 1 of 1: urease (EC 3.5.1.5). Genes: ureA (HHU12_23725, A0A7X9RYA4), ureC (HHU12_23720, A0A7X9RYA5)
  urea + 2 H2O + H(+) = hydrogencarbonate + 2 NH4(+) [RHEA:20557]

Pathway: urea degradation (nitrogen metabolism) in Flammeovirga aprica JL-4.
